Nucleotide Metabolism in Sphingomonas haloaromaticamans P3
Subsystem of EMBL GEMs Sphingomonas haloaromaticamans P3, a genome-scale metabolic model of Sphingomonas haloaromaticamans P3. It holds 3 reactions and 3 genes.
The model file names no subsystems; reactions are grouped by the subsystem or pathway that their identifiers have in BiGG, VMH, KEGG or MetaCyc, so a group may be only a fragment of its pathway.

reaction | equation | compartment | EC | gene rule | PMID
Adenylate kinase (Inorganic triphosphate) | AMP + Inorganic triphosphate <-> ADP + Diphosphate | cytosol | 2.7.4.3 | WP_070934947.1 | -
CTP synthase  NH3 | ATP + Ammonium + UTP -> ADP + CTP + 2 H+ + Phosphate | cytosol | 6.3.4.2 | WP_015457264.1 | -
5-Methylcytosine aminohydrolase | H+ + H2O + 5-Methylcytosine <-> Ammonium + Thymine | cytosol | 3.5.4.1 | WP_070934471.1 | -